AGORA2 Dermacoccus sp Ellin185: Methionine and cysteine metabolism
Organism: Dermacoccus sp Ellin185
20 reactions and 16 genes.

1. Adenosylhomocysteinase, EC 3.3.1.1
   S-Adenosyl-L-homocysteine + H2O <-> Adenosine + L-homocysteine  (cytosol)
   Genes: HMPREF0321_RS04280

2. O-Acetyl-L-homoserine acetate-lyase, EC 2.5.1.49
   O-Acetyl-L-homoserine + Reduced thioredoxin + thiosulfate(2-) <-> Acetate + H+ + L-homocysteine + Sulfite + Oxidized thioredoxin  (cytosol)
   Genes: HMPREF0321_RS13460 or HMPREF0321_RS03665 or HMPREF0321_RS04530

3. cysteine synthase (Thiosulfate), EC 2.5.1.47
   O-Acetyl-L-serine + Reduced thioredoxin + thiosulfate(2-) <-> Acetate + L-cysteine + H+ + Sulfite + Oxidized thioredoxin  (cytosol)
   Genes: HMPREF0321_RS12515

4. Cysteine Desulfhydrase, EC 4.4.1.1
   L-cysteine + H2O -> Hydrogen sulfide + Ammonium + Pyruvate  (cytosol)
   Genes: HMPREF0321_RS03185

5. O-acetylhomoserine (thiol)-lyase, EC 2.5.1.49
   O-Acetyl-L-homoserine + Hydrogen sulfide -> Acetate + H+ + L-homocysteine  (cytosol)
   Genes: HMPREF0321_RS04530 or HMPREF0321_RS13460 or HMPREF0321_RS03665

6. Cystathionine Beta-Synthase, EC 4.2.1.22
   L-homocysteine + L-serine -> L-cystathionine + H2O  (cytosol)
   Genes: HMPREF0321_RS04050

7. Cystathionine G-Lyase, EC 4.4.1.1
   L-cystathionine + H2O -> 2-Oxobutanoate + L-cysteine + Ammonium  (cytosol)
   Genes: HMPREF0321_RS03185

8. O-Acetyl-L-homoserine succinate-lyase (adding cysteine), EC 2.5.1.48
   O-Acetyl-L-homoserine + L-cysteine -> Acetate + L-cystathionine + H+  (cytosol)
   Genes: HMPREF0321_RS14215

9. O-succinylhomoserine lyase reversible, EC 4.2.99.9
   L-cysteine + O-Succinyl-L-homoserine <-> L-cystathionine + H+ + Succinate  (cytosol)
   Genes: HMPREF0321_RS14215

10. 5-MethyltetrahydrofolateL-homocysteine S-methyltransferase, EC 2.1.1.13
   5-Methyltetrahydrofolate + L-homocysteine <-> H+ + L-methionine + 5,6,7,8-Tetrahydrofolate  (cytosol)
   Genes: HMPREF0321_RS13475

11. Methionine Adenosyltransferase, EC 2.5.1.6
   ATP + H2O + L-methionine -> S-Adenosyl-L-methionine + phosphate + Diphosphate  (cytosol)
   Genes: HMPREF0321_RS01905

12. L-methionine-S-oxide reductase, reversible, EC 1.8.4.13, 1.8.4.14
   L-Methionine Sulfoxide + Reduced thioredoxin <-> H2O + L-methionine + Oxidized thioredoxin  (cytosol)
   Genes: HMPREF0321_RS03205

13. cysteine synthase, EC 2.5.1.47
   O-Acetyl-L-serine + Hydrogen sulfide -> Acetate + L-cysteine + H+  (cytosol)
   Genes: HMPREF0321_RS12515

14. O-succinylhomoserine lyase (H2S), irreversible, EC 4.2.99.9
   Hydrogen sulfide + O-Succinyl-L-homoserine -> H+ + L-homocysteine + Succinate  (cytosol)
   Genes: HMPREF0321_RS13460 or HMPREF0321_RS03665 or HMPREF0321_RS04530

15. S-adenosylhomocysteine nucleosidase reversible, EC 3.2.2.9
   S-Adenosyl-L-homocysteine + H2O <-> Adenine + S-Ribosyl-L-homocysteine  (cytosol)
   Genes: HMPREF0321_RS04070 and HMPREF0321_RS04070

16. homoserine O-trans-acetylase, EC 2.3.1.31
   Acetyl-CoA + L-homoserine <-> O-Acetyl-L-homoserine + CoA  (cytosol)
   Genes: HMPREF0321_RS11515

17. RE3009C
   Phosphoadenosine phosphosulfate + Reduced thioredoxin -> 2 H+ + adenosine 3,5-bismonophosphate(4-) + Sulfite + Oxidized thioredoxin  (cytosol)
   Genes: HMPREF0321_RS05835 and HMPREF0321_RS05835

18. Serine acetyltransferase (EC 2.3.1.30)
   Acetyl-CoA + L-serine -> O-Acetyl-L-serine + CoA  (cytosol)
   Genes: HMPREF0321_RS12510

19. O-succinylhomoserine lyase (elimination)
   H2O + O-Succinyl-L-homoserine -> 2-Oxobutanoate + H+ + Ammonium + Succinate  (cytosol)
   Genes: HMPREF0321_RS14215

20. L-Serine Ammonia-Lyase Ec:4.3.1.17
   L-serine -> Ammonium + Pyruvate  (cytosol)
   Genes: HMPREF0321_RS05770 and HMPREF0321_RS05770

Genes: HMPREF0321_RS04280, HMPREF0321_RS04070, HMPREF0321_RS04530, HMPREF0321_RS13460, HMPREF0321_RS03665, HMPREF0321_RS03185, HMPREF0321_RS12515, HMPREF0321_RS04050, HMPREF0321_RS11515, HMPREF0321_RS01905, HMPREF0321_RS14215, HMPREF0321_RS03205, HMPREF0321_RS13475, HMPREF0321_RS05835, HMPREF0321_RS12510, HMPREF0321_RS05770